Organism: Arabidopsis thaliana
Source: MapMan bin assignment (Mercator4 X4, Ensembl Plants 39)

Genes assigned to this bin (1):
- CPSF30 (cleavage and polyadenylation specificity factor 30)

MapMan bin: RNA processing > RNA 3'-end polyadenylation > Cleavage and Polyadenylation Specificity Factor (CPSF) complex > CPSF30/Yth1 component
Identifier: 16.2.3.5
Parent bin: RNA processing > RNA 3'-end polyadenylation > Cleavage and Polyadenylation Specificity Factor (CPSF) complex
